Organism: Caenorhabditis elegans

Inferred computationally, by protein orthology, from the curated human pathway; names of forms and residue numbers follow that pathway's proteins.

Steps (the source gives no order):

1. DAG is metabolized by DAGL to 2-AG
Reaction: DAG => 2AG + Fatty Acid
Compartment: plasma membrane
Catalysed by: dagl-2, monoacylglycerol lipase activity (EC 3.1.1.23)
Where:
  DAG = 1,2-diacyl-sn-glycerol
  2AG = 2-arachidonoylglycerol
References, PMID: 19126434, 10348910
Follows, from another pathway: PLC-beta hydrolyses PIP2 to DAG and IP3; PLC gamma 2-mediated PIP2 hydrolysis

2. ABHD6,12 hydrolyse 3AG
Reaction: 3AG [plasma membrane] + H2O [cytosol] => H+ [cytosol] + AA [plasma membrane] + Glycerol [cytosol]
Catalysed by: abhd-12 [plasma membrane], monoacylglycerol lipase activity (EC 3.1.1.23)
Where:
  3AG = 3-arachidonoyl-sn-glycerol
  AA = arachidonate
References, PMID: 22969151, 21418147

Genes (2): abhd-12, dagl-2

Pathway: Arachidonate production from DAG
Reactome R-CEL-426048; GO: arachidonate metabolic process (GO:0019369)

Parent pathway: Effects of PIP2 hydrolysis

References, PMID: 7295321, 6788766, 11588122, 3102469